A KEGG organism pathway
Organism: Oligella urethralis (Prokaryotes > Bacteria > Betaproteobacteria > Oligella)
Projected from a reference pathway through KEGG orthologs, so not all of it need apply to this organism.

## Reactions
* 2-(1,2-Epoxy-1,2-dihydrophenyl)acetyl-CoA <=> 2-Oxepin-2(3H)-ylideneacetyl-CoA (R09837, EC 5.3.3.18). Catalysed by 2-(1,2-epoxy-1,2-dihydrophenyl)acetyl-CoA isomerase: CEQ07_10770.
* 3-Oxo-5,6-dehydrosuberyl-CoA => 5-Carboxy-2-pentenoyl-CoA. 3-Oxo-5,6-dehydrosuberyl-CoA + CoA <=> 5-Carboxy-2-pentenoyl-CoA + Acetyl-CoA (R09839, EC 2.3.1.223). Catalysed by 2-(1,2-epoxy-1,2-dihydrophenyl)acetyl-CoA isomerase: CEQ07_10770.
* Phenylpyruvate <=> L-Phenylalanine. L-Phenylalanine + 2-Oxoglutarate <=> Phenylpyruvate + L-Glutamate (R00694, EC 2.6.1.57, 2.6.1.9). Catalysed by histidinol-phosphate aminotransferase: CEQ07_04855, CEQ07_07195; aromatic-amino-acid transaminase: CEQ07_07335.
* D-Phenylalanine => Phenylpyruvate. D-Phenylalanine + H2O + Quinone <=> Phenylpyruvate + Ammonia + Hydroquinone (R01374, EC 1.4.5.1). Catalysed by D-amino-acid dehydrogenase: CEQ07_00890, CEQ07_08490.
* D-Phenylalanine <=> Phenylpyruvate. D-Phenylalanine + 2-Oxoglutarate <=> Phenylpyruvate + D-Glutamate (R01582, EC 2.6.1.21). Catalysed by D-alanine transaminase: CEQ07_10165.

This pathway is Phenylalanine metabolism - Oligella urethralis.
KEGG pathway our00360
Class: Metabolism > Amino acid metabolism
